MapMan bin: RNA biosynthesis > transcriptional regulation > transcriptional repression > transcriptional co-repressor (AFP/NINJA)
Species: Brassica rapa
Database: MapMan bin assignment (PLAZA 5.0)
Identifier: 15.5.51.3
Parent bin: RNA biosynthesis > transcriptional regulation > transcriptional repression

Genes assigned to this bin (13):
- BraA03t14909Z
- BraA09t41643Z
- BraA02t08661Z
- BraA06t26901Z
- BraA03t12695Z
- BraA03t12449Z
- BraA07t31146Z
- BraSC197t45806Z
- BraA01t04391Z
- BraA01t00851Z
- BraA09t36044Z
- BraA06t24170Z
- BraA07t30794Z
